Organism: Microbacterium oryzae. Proteins placed by automatic annotation (unreviewed entries).

Member: UDP-glucose--hexose-1-phosphate uridylyltransferase (EC 2.7.7.12). Genes: galT (D7D94_10445, A0A6I6E1N1)
  alpha-D-galactose 1-phosphate + UDP-alpha-D-glucose = alpha-D-glucose 1-phosphate + UDP-alpha-D-galactose [RHEA:13989]
Member: UDP-glucose 4-epimerase (EC 5.1.3.2). Genes: galE (D7D94_13995, A0A6I6DUL2)
  UDP-alpha-D-glucose = UDP-alpha-D-galactose [RHEA:22168]

Pathway: galactose metabolism (carbohydrate metabolism) in Microbacterium oryzae.
